Oxidoreductases: acting on the CH-CH group of donors (EC 1.3) in the metabolic network rhea_XENTR of Xenopus tropicalis (Western clawed frog) (Silurana tropicalis)

- 3-oxo-5alpha-steroid 4-dehydrogenase (NADP(+)): androst-4-ene-3,17-dione + NADPH + H(+) <=> NADP(+) + 5alpha-androstan-3,17-dione [generic compartment 1]. Genes: srd5a3. EC 1.3.1.22
- 7-dehydrocholesterol reductase: cholesterol + NADP(+) <=> NADPH + H(+) + 7-dehydrocholesterol [generic compartment 1]. Genes: dhcr7. EC 1.3.1.21
- succinate dehydrogenase: a ubiquinone + succinate <=> a ubiquinol + fumarate [generic compartment 1]. Genes: sdha. EC 1.3.5.1
- enoyl-[acyl-carrier-protein] reductase: a (2E)-enoyl-[ACP] + NADPH <=> a 2,3-saturated acyl-[ACP] + NADP(+) [generic compartment 1]. Genes: mecr. EC 1.3.1.104
- succinate dehydrogenase: succinate + a quinone <=> a quinol + fumarate [generic compartment 1]. Genes: sdhb. EC 1.3.5.1
- tRNA-dihydrouridine(47) synthase [NAD(P)(+)]: 5,6-dihydrouridine(47) in tRNA + NADP(+) <=> uridine(47) in tRNA + NADPH [generic compartment 1]. Genes: dus3l. EC 1.3.1.89
- tRNA-dihydrouridine(47) synthase [NAD(P)(+)]: 5,6-dihydrouridine(47) in tRNA + NAD(+) <=> uridine(47) in tRNA + NADH [generic compartment 1]. Genes: dus3l. EC 1.3.1.89
- trans-1,2-dihydrobenzene-1,2-diol dehydrogenase: NADP(+) + (1R,2R)-1,2-dihydrobenzene-1,2-diol <=> NADPH + H(+) + catechol [generic compartment 1]. Genes: dhdhl. EC 1.3.1.20
- 3-oxo-5alpha-steroid 4-dehydrogenase (NADP(+)): NADP(+) + a 3-oxo-5alpha-steroid <=> NADPH + a 3-oxo-Delta(4)-steroid [generic compartment 1]. Genes: srd5a3. EC 1.3.1.22
- 3-oxo-5alpha-steroid 4-dehydrogenase (NADP(+)): testosterone + NADPH + H(+) <=> 17beta-hydroxy-5alpha-androstan-3-one + NADP(+) [generic compartment 1]. Genes: srd5a3. EC 1.3.1.22
- polyprenal reductase: NADP(+) + a di-trans,poly-cis-dolichal <=> NADPH + a di-trans,poly-cis-polyprenal [generic compartment 1]. Genes: srd5a3. EC 1.3.1.94
- 7-dehydrocholesterol reductase: NADP(+) + desmosterol <=> NADPH + H(+) + 7-dehydrodesmosterol [generic compartment 1]. Genes: dhcr7. EC 1.3.1.21
